Regulon: 951108 targets
Species: Arabidopsis lyrata
Database: PlantRegMap
Method: promoter motif matches that lie in conserved elements or pass the FunTFBS conservation filter

Targets with a functional binding site (FunTFBS) (637):
311407, 311756, 311843, 312620, 312807, 312939, 313028, 313386, 313480, 313859, 314093, 314132, 314188, 314348, 314752, 315042, 315469, 316562, 317013, 317076, 317312, 317739, 318548, 318745, 319534,
319792, 320078, 320079, 320730, 321280, 322202, 322232, 322277, 322382, 322384, 322443, 322482, 322491, 323036, 324005, 324943, 325054, 325580, 328915, 329490, 331045, 331733, 332525, 332761, 333080,
333180, 333465, 333566, 333664, 335256, 335709, 336806, 337751, 339148, 339588, 341076, 341204, 343169, 344577, 344884, 345494, 346618, 346658, 347366, 349113, 349470, 350872, 350922, 351064, 351992,
352144, 352465, 353102, 353131, 353556, 353746, 355779, 356158, 356389, 356399, 356432, 357414, 357447, 357521, 357817, 358511, 359111, 470079, 470081, 470083, 470088, 470271, 470286, 470746, 470808,
470845, 470848, 470906, 471138, 471310, 471353, 471522, 471561, 471564, 471685, 472129, 472233, 472398, 472410, 472420, 472693, 472917, 472993, 473331, 473504, 473645, 473691, 473744, 473855, 474095,
474229, 474417, 474447, 474563, 474570, 474658, 474789, 475057, 475074, 475110, 475149, 475282, 475376, 475533, 475654, 475660, 475678, 475859, 475942, 476156, 476162, 476192, 476279, 476439, 476532,
476544, 476679, 476812, 476884, 476900, 477251, 477288, 477298, 477335, 477443, 477520, 477581, 477686, 477694, 477894, 478335, 478401, 478443, 478466, 478521, 478588, 478956, 479224, 479491, 479809,
479893, 479981, 480001, 480227, 480247, 480308, 480395, 480466, 480560, 480585, 480636, 480637, 481043, 481182, 481204, 481209, 481219, 481294, 481378, 481432, 481718, 481782, 481887, 481897, 482128,
482239, 482315, 482479, 482585, 482876, 482921, 482946, 483028, 483444, 483602, 483695, 483726, 483735, 483746, 483761, 483772, 483824, 483853, 484074, 484191, 484745, 484760, 484930, 484968, 485153,
485471, 485607, 485652, 485869, 485955, 485985, 486205, 486206, 486489, 486510, 486521, 486562, 486615, 486722, 486894, 486973, 486999, 487058, 487063, 487306, 487332, 487366, 487367, 487368, 487372,
487414, 487437, 487469, 487721, 487991, 488055, 488462, 488483, 488536, 488629, 488753, 488886, 488891, 488893, 489037, 489087, 489354, 489502, 489530, 489660, 490032, 490166, 490278, 490379, 490446,
490476, 490654, 490680, 490803, 490831, 491224, 491240, 491288, 491628, 491796, 491808, 491809, 491905, 492190, 492244, 492485, 492614, 492638, 492772, 492967, 493065, 493100, 493170, 493257, 493294,
493541, 493553, 493618, 493620, 493833, 494183, 494333, 494409, 494537, 494684, 494724, 494938, 495081, 495082, 495181, 495185, 495663, 495700, 495901, 495966, 496010, 496052, 496269, 496525, 496533,
496535, 496602, 496711, 496742, 496832, 496834, 496845, 497322, 887597, 887783, 888226, 888289, 888668, 888834, 888976, 889135, 889287, 889435, 889656, 889727, 890140, 890595, 890688, 890697, 891370,
891512, 892421, 893389, 893998, 895265, 896317, 896343, 897900, 899237, 899726, 900835, 901018, 901770, 902143, 902501, 902531, 902559, 902576, 902651, 902855, 903004, 903337, 903545, 904083, 905056,
905222, 905297, 906155, 906399, 906696, 907221, 907461, 907487, 908029, 908220, 908566, 909279, 909412, 910794, 910917, 911029, 911684, 911943, 912586, 912607, 912705, 913470, 913909, 914471, 915392,
915977, 916806, 917793, 917892, 917939, 918021, 918607, 918918, 919111, 919120, 919175, 919404, 919409, 919563, 919615, 919625, 920143, 920156, 920358, 920450, 920489, 921128, 921153, 921545, 921634,
921676, 921752, 922116, 922973, 923563, 923615, 923625, 924111, 924514, 924530, 924531, 924677, 924918, 925053, 925256, 925257, 925320, 925827, 925912, 926155, 926321, 926322, 926675, 926783, 926907,
926998, 927007, 927052, 927083, 927139, 927204, 927522, 927596, 927597, 927816, 927841, 927851, 927852, 928241, 928298, 928336, 928343, 928411, 928475, 928476, 928694, 928861, 928882, 929107, 929506,
929511, 929617, 929618, 929657, 929977, 930004, 930250, 930511, 930544, 930898, 930917, 930992, 931012, 931131, 931346, 931490, 931733, 931769, 931833, 932325, 932568, 932592, 932703, 932872, 932873,
932978, 933390, 933494, 933558, 933612, 933639, 933734, 933875, 933914, 934126, 934247, 934248, 934717, 934718, 934744, 934910, 935233, 935265, 935540, 935688, 935722, 935778, 936345, 936837, 937278,
937642, 937677, 937924, 938089, 938102, 938177, 938234, 938385, 938542, 938591, 938731, 938876, 939120, 939208, 939352, 939353, 939455, 939730, 939814, 939925, 939966, 940009, 940070, 940425, 940920,
941029, 941038, 941053, 941065, 941071, 941232, 941393, 941404, 941442, 941477, 941687, 941736, 941802, 941921, 942103, 942249, 942358, 942385, 942397, 942411, 942506, 942896, 942959, 943031, 943231,
943335, 943448, 943535, 943543, 943625, 943755, 943756, 943760, 944112, 944158, 944247, 944253, 944453, 944516, 945292, 945375, 945424, 945550, 945551, 945678, 945757, 946256, 946315, 946331, 946420,
946845, 946859, 946863, 946986, 947046, 947222, 947434, 947792, 947904, 947914, 948398, 948810, 948811, 949189, 949197, 949403, 949490, 949648, 949658, 949661, 950270, 950504, 950681, 950832, 950837,
951075, 951254, 951297, 951363, 951370, 951371, 951491, 951503, 951505, 951726, 951826, 952066

Targets with a motif in a conserved element (1592):
934072, 495362, 480480, 476233, 495534, 321394, 928964, 895168, 938344, 484429, 944202, 481564, 933974, 483486, 315881, 496783, 495330, 951172, 945188, 896655, 317476, 472171, 925638, 489375, 478009,
903949, 473074, 919770, 470889, 924591, 491708, 918727, 920672, 951257, 485718, 945111, 934366, 932821, 946002, 482088, 913657, 933824, 898573, 486992, 492605, 327036, 477193, 485794, 951803, 918474,
491683, 470669, 331474, 495607, 328285, 905913, 473473, 320281, 319380, 951457, 922996, 484562, 479722, 355235, 892856, 330887, 487536, 918231, 489810, 924078, 492471, 896735, 333172, 491846, 949105,
471402, 902409, 312033, 486305, 942977, 921734, 925100, 932181, 472638, 888078, 328571, 918350, 944474, 930298, 887947, 353421, 944034, 475014, 491300, 898751, 488090, 474340, 914231, 357440, 912896,
948708, 929759, 484430, 490970, 485427, 927491, 492469, 949952, 493585, 486482, 482586, 887948, 485632, 948218, 471281, 477875, 495608, 925919, 495652, 490619, 337930, 902806, 924173, 951497, 951815,
940818, 905530, 922245, 932171, 922479, 902529, 324883, 339044, 496512, 897711, 344308, 934926, 478911, 492400, 946991, 487101, 474659, 945396, 932019, 313471, 950315, 481807, 470369, 942850, 923516,
939636, 495654, 493599, 942976, 923075, 481592, 932812, 900354, 479404, 947658, 921778, 486603, 487695, 947135, 315035, 478579, 331859, 489218, 936893, 929016, 475515, 947862, 323007, 470323, 476515,
912406, 887794, 901754, 480303, 493820, 944190, 477752, 491623, 943758, 487746, 352044, 920040, 936826, 494131, 926472, 895396, 492703, 944554, 923651, 909796, 332577, 493113, 935260, 490575, 485207,
480812, 938734, 932004, 471085, 475746, 483106, 914595, 484005, 944354, 938467, 346362, 485364, 324619, 489817, 924117, 939472, 930508, 495843, 483154, 927353, 927178, 922711, 922771, 480606, 919849,
326742, 329616, 486469, 906954, 328475, 475070, 905653, 496271, 895929, 481613, 332390, 492137, 487907, 489362, 491027, 476427, 350449, 490564, 486820, 479380, 921531, 478033, 494942, 923636, 475538,
474345, 891186, 950950, 925515, 922911, 931890, 935564, 314259, 483001, 491111, 490443, 888825, 472216, 496844, 484769, 913285, 932725, 485557, 935782, 926763, 924164, 482441, 312664, 493410, 317768,
923591, 482403, 912397, 492911, 337713, 479611, 477291, 920744, 470656, 473514, 950731, 327335, 918919, 486748, 930123, 947665, 490996, 950687, 901715, 490168, 943775, 493141, 479639, 935391, 926999,
938922, 478197, 471351, 939998, 920387, 482593, 941384, 485754, 482124, 922500, 948401, 944429, 893637, 481264, 478129, 943267, 483634, 944141, 494796, 328336, 354499, 478573, 490601, 490228, 319460,
927993, 494187, 477828, 470815, 948327, 934985, 890100, 948136, 472731, 908622, 484701, 492153, 488472, 471936, 496995, 906541, 929425, 495365, 480841, 495041, 471958, 322596, 491776, 474778, 492313,
335030, 934466, 939415, 472055, 917563, 496612, 931375, 342459, 896093, 482470, 913866, 486797, 887450, 475167, 496788, 315447, 491303, 944563, 489245, 484403, 941238, 895931, 472042, 328786, 939454,
934970, 489264, 489606, 487839, 312981, 914546, 921786, 479309, 488193, 345092, 490979, 926315, 477754, 910550, 474944, 326902, 907392, 915259, 932499, 934209, 311286, 484333, 894371, 491780, 901622,
474896, 480697, 349820, 318005, 325778, 484977, 327351, 475783, 911263, 493171, 935672, 924071, 494958, 909736, 929316, 898568, 474402, 937821, 478958, 485493, 472093, 490264, 493672, 330667, 483517,
476333, 490412, 357610, 324042, 895553, 312429, 325438, 340760, 349604, 937613, 890479, 485388, 486242, 933688, 922232, 479960, 925711, 948717, 491382, 921841, 491070, 932683, 494802, 471668, 903661,
927078, 945414, 938606, 931998, 899871, 916881, 900246, 474271, 491771, 484900, 904392, 482933, 327819, 487629, 919426, 902101, 938662, 933338, 483948, 342721, 486650, 910850, 919647, 482469, 486640,
480553, 929397, 915037, 921219, 350428, 470161, 311479, 938099, 930580, 339747, 480752, 946668, 332111, 485877, 348875, 490643, 930629, 471136, 475092, 482666, 938068, 495562, 339769, 341965, 471255,
471186, 493329, 933986, 901794, 949811, 934641, 478184, 488210, 482095, 343509, 489685, 334813, 935763, 939031, 475938, 319751, 494914, 911649, 490588, 946347, 888540, 920054, 486090, 929394, 947828,
354244, 486042, 480695, 950583, 913068, 929662, 925035, 486762, 483704, 316144, 471620, 938877, 496513, 489910, 892739, 477223, 322448, 473511, 488788, 947402, 916127, 910369, 471783, 922941, 923800,
928368, 947290, 314800, 888054, 929690, 315023, 950348, 336703, 331796, 341612, 471888, 927381, 487223, 495801, 928823, 488035, 484959, 342718, 912571, 947962, 479840, 945436, 943062, 356132, 476571,
487289, 951157, 489836, 943928, 478766, 491772, 906699, 483058, 473075, 490441, 470124, 951652, 473651, 333714, 924931, 482339, 935008, 486783, 476881, 475111, 946502, 939414, 334507, 888757, 944750,
487116, 488148, 929352, 478246, 332465, 482563, 472396, 926871, 910258, 482657, 950385, 487909, 470695, 925203, 944624, 935057, 895229, 331329, 941044, 910024, 330253, 945090, 311956, 485149, 889682,
487696, 944415, 482300, 479878, 914721, 941712, 931988, 490734, 315436, 930196, 919570, 470715, 493697, 486251, 949044, 332756, 491981, 486559, 947129, 324620, 943862, 483843, 931722, 490732, 898761,
490572, 941554, 480760, 481612, 495766, 921335, 922937, 349878, 477023, 939752, 497223, 470147, 481404, 474667, 487008, 495568, 494276, 359470, 479958, 479087, 929919, 888624, 331477, 947079, 484942,
484032, 470102, 893017, 338529, 943614, 339394, 927538, 887931, 926567, 939178, 943750, 476103, 897654, 900871, 939954, 493920, 944131, 924667, 474175, 478259, 320067, 329112, 354188, 940830, 901830,
486058, 350459, 932039, 920705, 923119, 478603, 472719, 472301, 480549, 478321, 935641, 932444, 476752, 936422, 492258, 924418, 900724, 888858, 473993, 931532, 477504, 482091, 344496, 490770, 891284,
470751, 489701, 934823, 933714, 495242, 471887, 932172, 937789, 939482, 899731, 942653, 922801, 894853, 939000, 490543, 892707, 495812, 912825, 492810, 484066, 482401, 479647, 489332, 928711, 480941,
332260, 912019, 472532, 929022, 915258, 934136, 927555, 473673, 912704, 934984, 491080, 490642, 928820, 477543, 926558, 490158, 479428, 934293, 496085, 492175, 936858, 329621, 482511, 911478, 934330,
489990, 486261, 951209, 480269, 944731, 479356, 944002, 335126, 482740, 942549, 313056, 314063, 476299, 495046, 311790, 471202, 358290, 911929, 944709, 920318, 923482, 490856, 476649, 496414, 941351,
491028, 495630, 897698, 313260, 476570, 894136, 492088, 488925, 358942, 481792, 484087, 940294, 949441, 470595, 474651, 902826, 471012, 906386, 471329, 495092, 486946, 944003, 473756, 494089, 470335,
486740, 918501, 930994, 490687, 491980, 913777, 484963, 908621, 470900, 934564, 320017, 892456, 481811, 340841, 919125, 943763, 320539, 890088, 491109, 480072, 929350, 472262, 487466, 483858, 944901,
485410, 352538, 939904, 316241, 930741, 352174, 489648, 487936, 890555, 341099, 941278, 906179, 494541, 471687, 492087, 485422, 341449, 477611, 470330, 490272, 488851, 904520, 948913, 940494, 474873,
919623, 939405, 923155, 470098, 328503, 949660, 358729, 928372, 324018, 951452, 900511, 936746, 919413, 496128, 480608, 944766, 898078, 922978, 480417, 935767, 479249, 492486, 921297, 914030, 335316,
941170, 944298, 347079, 355482, 947726, 947896, 487679, 490757, 474413, 329373, 483683, 482716, 906210, 926538, 895777, 905301, 899207, 312970, 941855, 494277, 935207, 487349, 891272, 325857, 322281,
471939, 485301, 484139, 940517, 939348, 945508, 948829, 487705, 327776, 473203, 347894, 476131, 940670, 925994, 890460, 928513, 920141, 950433, 911053, 319461, 918980, 895385, 485366, 481647, 485327,
920142, 492298, 489752, 488133, 487345, 485145, 947275, 483415, 475145, 897443, 493172, 484983, 477755, 487044, 330043, 472263, 492045, 488760, 934426, 491067, 472181, 925426, 470066, 497001, 477176,
343571, 476678, 950526, 901661, 316721, 488236, 496649, 935775, 495116, 490398, 490755, 911026, 908768, 925518, 342720, 493882, 478716, 923356, 933777, 339423, 921495, 336321, 918728, 334268, 319944,
484402, 329509, 937391, 920584, 477371, 940873, 336838, 483786, 900573, 944342, 312113, 474843, 342616, 488820, 480108, 937882, 328832, 934932, 473812, 903660, 474555, 934016, 317933, 322480, 935153,
486867, 316118, 483935, 940877, 939386, 887404, 923056, 481710, 476512, 334946, 488495, 489120, 930439, 909593, 320107, 488292, 493295, 496584, 470736, 480213, 496097, 325786, 316317, 929332, 491421,
905698, 493019, 475845, 472839, 932055, 478948, 915450, 475153, 937990, 474687, 478286, 929750, 936663, 910977, 929616, 313543, 949390, 471457, 919181, 941877, 922639, 490606, 952424, 356449, 935009,
477342, 471437, 919885, 947666, 320775, 314716, 943524, 937580, 492954, 332278, 488158, 497374, 935724, 473107, 480864, 483012, 325028, 483311, 488740, 497366, 946724, 943822, 470321, 477932, 915270,
331786, 925710, 927333, 941166, 951309, 323930, 496249, 946012, 893821, 480748, 493174, 477927, 481867, 359469, 470332, 941200, 892260, 920847, 489969, 487065, 489277, 479436, 946522, 939449, 934625,
347189, 939324, 319240, 919568, 943904, 899984, 477510, 930907, 471432, 941731, 905975, 482086, 470732, 335836, 943550, 931405, 340150, 947943, 492557, 322085, 471661, 473992, 478702, 487960, 946348,
486137, 906642, 473256, 927508, 496108, 927661, 942118, 474074, 930924, 948180, 923657, 482981, 343086, 920027, 896342, 948629, 936587, 899894, 930813, 493296, 484370, 479513, 479368, 942918, 942697,
482406, 480753, 895963, 890682, 489144, 888595, 335514, 943753, 339621, 938418, 935565, 483133, 338750, 481760, 944170, 942257, 941112, 913045, 477028, 921161, 491902, 476263, 478262, 319057, 482164,
490872, 489192, 478622, 939945, 951231, 916441, 485438, 483192, 942023, 475218, 912370, 315017, 928006, 478379, 482467, 343793, 489653, 919674, 488897, 892520, 934205, 326991, 495113, 358079, 483690,
489455, 471456, 950983, 895824, 942359, 931277, 327182, 943671, 491242, 490276, 926473, 470314, 943539, 944019, 328615, 921163, 951380, 355629, 474545, 474375, 926914, 481293, 943059, 483580, 485780,
907912, 913869, 951862, 492111, 921700, 949879, 904884, 327611, 920787, 935085, 944199, 487999, 321547, 931018, 927902, 485157, 353398, 313379, 319606, 480698, 490436, 903266, 340192, 492216, 476300,
328881, 944404, 489356, 485452, 492272, 934911, 486409, 928792, 926990, 934441, 927337, 481343, 945086, 933625, 480003, 940383, 494434, 484168, 951589, 484824, 949873, 328104, 488330, 926035, 475716,
315891, 496551, 485313, 929910, 489009, 482919, 497246, 345344, 477338, 313414, 349542, 928634, 359442, 476888, 941199, 471712, 901398, 358770, 928879, 482149, 946470, 900571, 485395, 486407, 495621,
898127, 918819, 490384, 491810, 322459, 918538, 473274, 927476, 898329, 492887, 312408, 482689, 483048, 478024, 470899, 474546, 496782, 918952, 907480, 916775, 940069, 339730, 491957, 342719, 494525,
938223, 941257, 947487, 491618, 935295, 928793, 927817, 937985, 892013, 316796, 327689, 481185, 473408, 346389, 899705, 319438, 934168, 483518, 913844, 497166, 485300, 489753, 891234, 494201, 888801,
943606, 493156, 934274, 343376, 492196, 479372, 484109, 492753, 941293, 898320, 932059, 478974, 490712, 903629, 317378, 474690, 920395, 495917, 473334, 481080, 329817, 928719, 951366, 494218, 486318,
927133, 480677, 893605, 898991, 325400, 946143, 317700, 951310, 929776, 910333, 474384, 490616, 480093, 332593, 331439, 893696, 482017, 926972, 927080, 490984, 488135, 332329, 478960, 933983, 488367,
490561, 336548, 473931, 486150, 342703, 935657, 490389, 325029, 951910, 491329, 889984, 476564, 929422, 939389, 355578, 910790, 470389, 483312, 482642, 942548, 480687, 317848, 908458, 323187, 479336,
489848, 926642, 931887, 473366, 493176, 948730, 930892, 940821, 488242, 486984, 931226, 945127, 319345, 333726, 321210, 332244, 952566, 489170, 331396, 339887, 318738, 330970, 478642, 939699, 471438,
487226, 480818, 927517, 942048, 935200, 476449, 938244, 329088, 494260, 313049, 488799, 919754, 941274, 470213, 492151, 496955, 912687, 495973, 470058, 903317, 939448, 312030, 950339, 926719, 951466,
923739, 478288, 358267, 470051, 913356, 899725, 316907, 312889, 471187, 923204, 942188, 931996, 474689, 496915, 918726, 494659, 948975, 479193, 945245, 899400, 901621, 935148, 494484, 474111, 933942,
481037, 893801, 946858, 897155, 475102, 935944, 903595, 317879, 942357, 483522, 929959, 471412, 483125, 928594, 326186, 945524, 484858, 492917, 928710, 320982, 358769, 318610, 919890, 495968, 330484,
471799, 495999, 945018, 476521, 933776, 927326, 938238, 491447, 896828, 481291, 470418, 492399, 479911, 893752, 890603, 938548, 929301, 490838, 470618, 495223, 490336, 491819, 893654, 476807, 324444,
946488, 472886, 949847, 894928, 471841, 318431, 926296, 313015, 490602, 492459, 921894, 491173, 950559, 495179, 492106, 931036, 890983
